Glutathione metabolism in Ruegeria faecimaris

Class: Sulfur metabolism. Proteins placed by automatic annotation (unreviewed entries).

Member: gamma-glutamyltransferase (EC 2.3.2.2); glutathione gamma-glutamate hydrolase (EC 3.4.19.13). Genes: SAMN06265380_11238 (A0A521EMC0)
  an N-terminal (5-L-glutamyl)-[peptide] + an alpha-amino acid = 5-L-glutamyl amino acid + an N-terminal L-alpha-aminoacyl-[peptide] [RHEA:23904]
  an S-substituted glutathione + H2O = an S-substituted L-cysteinylglycine + L-glutamate [RHEA:59468]
  glutathione + H2O = L-cysteinylglycine + L-glutamate [RHEA:28807]
